One subsystem of EMBL GEMs Coxiella endosymbiont of Amblyomma americanum, a genome-scale metabolic model of Coxiella endosymbiont of Amblyomma americanum: 5 reactions and 1 gene.
The model file names no subsystems; reactions are grouped by the subsystem or pathway that their identifiers have in BiGG, VMH, KEGG or MetaCyc, so a group may be only a fragment of its pathway.

reaction | equation | compartment | EC | gene rule | PMID
Murein D,D-endopeptidase (murein4px4px4p) (periplasm) | H2O + Three disacharide linked murein units (tetrapeptide crosslinked tetrapeptide (A2pm->D-ala) & tetrapeptide corsslinked tetrapeptide (A2pm->D-ala)) (middle of chain) => Three disacharide linked murein units (tetrapeptide crosslinked tetrapeptide (A2pm->D-ala), one uncrosslinked tetrapaptide) (middle of chain) | periplasm | - | - | -
Murein lytic transglycosylase (murein4px4p4p) (periplasm) | Three disacharide linked murein units (tetrapeptide crosslinked tetrapeptide (A2pm->D-ala), one uncrosslinked tetrapaptide) (middle of chain) => N-Acetyl-D-glucosamine(anhydrous)N-Acetylmuramyl-tetrapeptide + Two disacharide linked murein units, tetrapeptide corsslinked tetrapeptide (A2pm->D-ala) (middle of chain) | periplasm | - | WP_052246364.1 | -
N-Acetyl-D-glucosamine(anhydrous)N-Acetylmuramyl-tetrapeptide amidase (periplasm) | N-Acetyl-D-glucosamine(anhydrous)N-Acetylmuramyl-tetrapeptide + H2O => L-alanine-D-glutamate-meso-2,6-diaminoheptanedioate-D-alanine + N-Acetyl-D-glucosamine(anhydrous)N-Acetylmuramic acid | periplasm | - | - | -
Murein D,D-endopeptidase (murein4px4p) (periplasm) | H2O + Two disacharide linked murein units, tetrapeptide corsslinked tetrapeptide (A2pm->D-ala) (middle of chain) => Two linked disacharide tetrapeptide murein units (uncrosslinked, middle of chain) | periplasm | - | - | -
Murein lytic transglycosylase (murein4p4p) (periplasm) | Two linked disacharide tetrapeptide murein units (uncrosslinked, middle of chain) => 2 N-Acetyl-D-glucosamine(anhydrous)N-Acetylmuramyl-tetrapeptide | periplasm | - | WP_052246364.1 | -

Subsystem: Murein Recycling